L-arginine biosynthesis in Brucella daejeonensis

Class: Amino-acid biosynthesis. Proteins placed by automatic annotation (unreviewed entries).

Sub-pathway: N(2)-acetyl-L-ornithine from L-glutamate
Step 1 of 4: amino-acid N-acetyltransferase (EC 2.3.1.1); glutamate N-acetyltransferase (EC 2.3.1.35). Genes: argJ (FHS76_004339, A0A7W9B1J9)
  L-glutamate + acetyl-CoA = N-acetyl-L-glutamate + CoA + H(+) [RHEA:24292]
  N(2)-acetyl-L-ornithine + L-glutamate = N-acetyl-L-glutamate + L-ornithine [RHEA:15349]
Step 2 of 4: acetylglutamate kinase (EC 2.7.2.8). Genes: argB (FHS76_003021, A0A7W9ENG6)
  N-acetyl-L-glutamate + ATP = N-acetyl-L-glutamyl 5-phosphate + ADP [RHEA:14629]
Step 3 of 4: N-acetyl-gamma-glutamyl-phosphate reductase (EC 1.2.1.38). Genes: argC (FHS76_001364, A0A7W9AVT4)
  N-acetyl-L-glutamate 5-semialdehyde + phosphate + NADP(+) = N-acetyl-L-glutamyl 5-phosphate + NADPH + H(+) [RHEA:21588]
Step 4 of 4: acetylornithine transaminase (EC 2.6.1.11). Genes: argD (FHS76_002229, A0A7W9AXQ9)
  N(2)-acetyl-L-ornithine + 2-oxoglutarate = N-acetyl-L-glutamate 5-semialdehyde + L-glutamate [RHEA:18049]

Sub-pathway: carbamoyl phosphate from bicarbonate
Step 1 of 1: carbamoyl-phosphate synthase (glutamine-hydrolyzing) (EC 6.3.5.5). Genes: carA (FHS76_002500, A0A7W9ENC7)
  hydrogencarbonate + L-glutamine + 2 ATP + H2O = carbamoyl phosphate + L-glutamate + 2 ADP + phosphate + 2 H(+) [RHEA:18633]
  L-glutamine + H2O = L-glutamate + NH4(+) [RHEA:15889]
Step 1 of 1: carbamoyl-phosphate synthase (glutamine-hydrolyzing) (EC 6.3.5.5); carbamoyl-phosphate synthase (ammonia) (EC 6.3.4.16). Genes: carB (FHS76_002492, A0A7W9AXV0)
  hydrogencarbonate + L-glutamine + 2 ATP + H2O = carbamoyl phosphate + L-glutamate + 2 ADP + phosphate + 2 H(+) [RHEA:18633]
  hydrogencarbonate + NH4(+) + 2 ATP = carbamoyl phosphate + 2 ADP + phosphate + 2 H(+) [RHEA:18029]

Sub-pathway: L-arginine from L-ornithine and carbamoyl phosphate
Step 2 of 3: argininosuccinate synthase (EC 6.3.4.5). Genes: argG (FHS76_000123, A0A7W9ATG5)
  L-citrulline + L-aspartate + ATP = 2-(N(omega)-L-arginino)succinate + AMP + diphosphate + H(+) [RHEA:10932]
Step 3 of 3: argininosuccinate lyase (EC 4.3.2.1). Genes: argH (FHS76_000436, A0A7W9AU34), argH (FHS76_001377, A0A7W9AW41)
  2-(N(omega)-L-arginino)succinate = fumarate + L-arginine [RHEA:24020]
